# Cysteine and methionine metabolism - Chitinophaga horti
KEGG pathway chor00270
Organism: Chitinophaga horti (Prokaryotes > Bacteria > Bacteroidota > Chitinophaga)
Derived from the reference map by orthology, which does not show that the pathway is active here.
Class: Metabolism > Amino acid metabolism

Cysteine and methionine are sulfur-containing amino acids. Cysteine is synthesized from serine through different pathways in different organism groups. In bacteria and plants, cysteine is converted from serine (via acetylserine) by transfer of hydrogen sulfide. In animals, methionine-derived homocysteine is used as sulfur source and its condensation product with serine (cystathionine) is converted to cysteine. Cysteine is metabolized to pyruvate in multiple routes. Methionine is an essential amino acid, which animals cannot synthesize. In bacteria and plants, methionine is synthesized from aspartate. S-Adenosylmethionine (SAM), synthesized from methionine and ATP, is a methyl group donor in many important transfer reactions including DNA methylation for regulation of gene expression. SAM may also be used to regenerate methionine in the methionine salvage pathway.

## Methionine degradation (module M00035, complete in this genome)
1. L-Methionine => S-Adenosyl-L-methionine. Orthophosphate + Diphosphate + S-Adenosyl-L-methionine <=> ATP + L-Methionine + H2O (R00177, EC 2.5.1.6). Catalysed by S-adenosylmethionine synthetase: metK (MKQ68_09070).
2. S-Adenosyl-L-methionine => S-Adenosyl-L-homocysteine. S-Adenosyl-L-methionine + DNA cytosine <=> S-Adenosyl-L-homocysteine + 5-Methylcytosine in DNA (R04858, EC 2.1.1.37). Catalysed by DNA (cytosine-5)-methyltransferase 1: MKQ68_07590.
3. S-Adenosyl-L-homocysteine => L-Homocysteine. S-Adenosyl-L-homocysteine + H2O <=> Adenosine + L-Homocysteine (R00192, EC 3.13.2.1). Catalysed by adenosylhomocysteinase: ahcY (MKQ68_15385).
4. L-Serine + L-Homocysteine => L-Cystathionine. L-Serine + L-Homocysteine <=> L-Cystathionine + H2O (R01290, EC 4.2.1.22). Catalysed by cystathionine beta-synthase: MKQ68_09235.

## Methionine biosynthesis, aspartate => homoserine => methionine (module M00017, partly present)
1. L-Aspartate => 4-Phospho-L-aspartate. ATP + L-Aspartate <=> ADP + 4-Phospho-L-aspartate (R00480, EC 2.7.2.4). Catalysed by aspartate kinase: MKQ68_06515, MKQ68_17320; bifunctional aspartokinase / homoserine dehydrogenase 1: thrA (MKQ68_06470).
2. 4-Phospho-L-aspartate => L-Aspartate 4-semialdehyde. L-Aspartate 4-semialdehyde + Orthophosphate + NADP+ <=> 4-Phospho-L-aspartate + NADPH + H+ (R02291, EC 1.2.1.11). Catalysed by aspartate-semialdehyde dehydrogenase: MKQ68_21130.
3. L-Aspartate 4-semialdehyde <=> L-Homoserine. L-Homoserine + NAD+ <=> L-Aspartate 4-semialdehyde + NADH + H+ (R01773, EC 1.1.1.3). Catalysed by homoserine dehydrogenase: MKQ68_15735; bifunctional aspartokinase / homoserine dehydrogenase 1: thrA. Alternatively: L-Homoserine + NADP+ <=> L-Aspartate 4-semialdehyde + NADPH + H+ (R01775, EC 1.1.1.3). Catalysed by homoserine dehydrogenase: MKQ68_15735; bifunctional aspartokinase / homoserine dehydrogenase 1: thrA.
4. L-Homoserine <=> O-Succinyl-L-homoserine. Succinyl-CoA + L-Homoserine <=> CoA + O-Succinyl-L-homoserine (R01777, EC 2.3.1.46). Catalysed by homoserine O-acetyltransferase/O-succinyltransferase: metX (MKQ68_08945).
5. O-Succinyl-L-homoserine => L-Cystathionine. Reaction R03260. No gene is listed for this step.
6. From the product of step 3: L-Homoserine => O-Phospho-L-homoserine. ATP + L-Homoserine <=> ADP + O-Phospho-L-homoserine (R01771, EC 2.7.1.39). Catalysed by homoserine kinase: MKQ68_06465.
7. O-Phospho-L-homoserine => L-Cystathionine. Reaction R13363. No gene is listed for this step.
8. L-Cystathionine => L-Homocysteine. L-Cystathionine + H2O <=> L-Homocysteine + Ammonia + Pyruvate (R01286, EC 4.4.1.13). Catalysed by cysteine-S-conjugate beta-lyase: MKQ68_20885.
9. L-Homocysteine => L-Methionine. 5-Methyltetrahydrofolate + L-Homocysteine <=> Tetrahydrofolate + L-Methionine (R00946, EC 2.1.1.13). Catalysed by 5-methyltetrahydrofolate--homocysteine methyltransferase: metH (MKQ68_23140), MKQ68_23135. Alternatively: 5-Methyltetrahydropteroyltri-L-glutamate + L-Homocysteine <=> Tetrahydropteroyltri-L-glutamate + L-Methionine (R04405, EC 2.1.1.14). Catalysed by 5-methyltetrahydropteroyltriglutamate--homocysteine methyltransferase: metE (MKQ68_04555).

## Cysteine biosynthesis, methionine => cysteine (module M00609, partly present)
1. L-Methionine => S-Adenosyl-L-methionine. Reaction R00177 (metK), as in step 1 of module M00035.
2. S-Adenosyl-L-methionine => S-Adenosyl-L-homocysteine. Reaction R10404. No gene is listed for this step.
3. S-Adenosyl-L-homocysteine => S-Ribosyl-L-homocysteine. S-Adenosyl-L-homocysteine + H2O <=> S-Ribosyl-L-homocysteine + Adenine (R00194, EC 3.2.2.9). Catalysed by adenosylhomocysteine nucleosidase: MKQ68_09875.
4. S-Ribosyl-L-homocysteine => L-Homocysteine. Reaction R01291. No gene is listed for this step.
5. L-Homocysteine => L-Cystathionine. Reaction R10305. No gene is listed for this step.
6. L-Cystathionine <=> L-Cysteine. L-Cystathionine + H2O <=> L-Cysteine + Ammonia + 2-Oxobutanoate (R01001, EC 4.4.1.1). Catalysed by cystathionine gamma-lyase / homocysteine desulfhydrase: MKQ68_15740.

## Further reactions
- 5'-Methylthioadenosine => 5-Methylthio-D-ribose. 5'-Methylthioadenosine + H2O <=> Adenine + 5-Methylthio-D-ribose (R01401, EC 3.2.2.9). Catalysed by adenosylhomocysteine nucleosidase: MKQ68_09875.
- L-Serine <=> O-Acetyl-L-serine. L-Serine + Acetyl-CoA <=> O-Acetyl-L-serine + CoA (R00586, EC 2.3.1.30). Catalysed by serine O-acetyltransferase: MKQ68_14715.
- Methanethiol => L-Methionine. O-Acetyl-L-homoserine + Methanethiol <=> L-Methionine + Acetate (R00651, EC 2.5.1.49). Catalysed by O-acetylhomoserine (thiol)-lyase: MKQ68_09390.
- L-Homoserine => O-Acetyl-L-homoserine. Acetyl-CoA + L-Homoserine <=> CoA + O-Acetyl-L-homoserine (R01776, EC 2.3.1.31). Catalysed by homoserine O-acetyltransferase/O-succinyltransferase: metX.
- O-Acetyl-L-homoserine => L-Homocysteine. O-Acetyl-L-homoserine + Hydrogen sulfide <=> L-Homocysteine + Acetate (R01287, EC 2.5.1.49). Catalysed by O-acetylhomoserine (thiol)-lyase: MKQ68_09390.
- O-Acetyl-L-homoserine => L-Homocysteine. O-Acetyl-L-homoserine + Thiosulfate + Thioredoxin + H+ <=> L-Homocysteine + Sulfite + Thioredoxin disulfide + Acetate (R02026). Catalysed by O-acetylhomoserine (thiol)-lyase: MKQ68_09390.
- 2-Oxobutanoate <=> (S)-2-Aminobutanoate. (S)-2-Aminobutanoate + 2-Oxoglutarate <=> 2-Oxobutanoate + L-Glutamate (R10991, EC 2.6.1.42). Catalysed by branched-chain amino acid aminotransferase: MKQ68_00040, MKQ68_00945, MKQ68_02290.
- O-Succinyl-L-homoserine => L-Homocysteine. O-Succinyl-L-homoserine + Hydrogen sulfide <=> L-Homocysteine + Succinate (R01288, EC 2.5.1.-). Catalysed by O-succinylhomoserine sulfhydrylase: MKQ68_08935.
- L-Cysteine <=> Pyruvate. L-Cysteine + H2O <=> Hydrogen sulfide + Pyruvate + Ammonia (R00782, EC 4.4.1.1, 4.4.1.13). Catalysed by cysteine-S-conjugate beta-lyase: MKQ68_20885; cystathionine gamma-lyase / homocysteine desulfhydrase: MKQ68_15740.
- 3-Sulfino-L-alanine => 3-Sulfinylpyruvate. 3-Sulfino-L-alanine + 2-Oxoglutarate <=> 3-Sulfinylpyruvate + L-Glutamate (R02619, EC 2.6.1.1). Catalysed by aspartate aminotransferase: MKQ68_01175, MKQ68_03930, MKQ68_21985.
- L-Cysteine <=> Mercaptopyruvate. L-Cysteine + 2-Oxoglutarate <=> Mercaptopyruvate + Glutamate (R00896, EC 2.6.1.1). Catalysed by aspartate aminotransferase: MKQ68_01175, MKQ68_03930, MKQ68_21985.
- L-Cysteate <=> 3-Sulfopyruvate. L-Cysteate + 2-Oxoglutarate <=> 3-Sulfopyruvate + L-Glutamate (R02433, EC 2.6.1.1). Catalysed by aspartate aminotransferase: MKQ68_01175, MKQ68_03930, MKQ68_21985.
- L-Cystine => Thiocysteine. L-Cystine + H2O <=> Pyruvate + Ammonia + Thiocysteine (R02408, EC 4.4.1.1, 4.4.1.13). Catalysed by cysteine-S-conjugate beta-lyase: MKQ68_20885; cystathionine gamma-lyase / homocysteine desulfhydrase: MKQ68_15740.
- L-Serine => Dehydroalanine. L-Serine <=> Dehydroalanine + H2O (R00590, EC 4.3.1.17). Catalysed by L-serine dehydratase: MKQ68_03885.
- O-Phospho-L-serine <=> 3-Phosphonooxypyruvate. O-Phospho-L-serine + 2-Oxoglutarate <=> 3-Phosphonooxypyruvate + L-Glutamate (R04173, EC 2.6.1.52). Catalysed by phosphoserine aminotransferase: serC (MKQ68_19730).
- 3-Phosphonooxypyruvate <=> 3-Phospho-D-glycerate. 3-Phospho-D-glycerate + NAD+ <=> 3-Phosphonooxypyruvate + NADH + H+ (R01513, EC 1.1.1.95). Catalysed by D-3-phosphoglycerate dehydrogenase / 2-oxoglutarate reductase: serA (MKQ68_08800), MKQ68_24630.
- 1-Aminocyclopropane-1-carboxylate => 2-Oxobutanoate. 1-Aminocyclopropane-1-carboxylate + H2O <=> 2-Oxobutanoate + Ammonia (R00997, EC 3.5.99.7). Catalysed by 1-aminocyclopropane-1-carboxylate deaminase: MKQ68_02265.
- O-Acetyl-L-serine => S-Sulfo-L-cysteine. O-Acetyl-L-serine + Thiosulfate <=> S-Sulfo-L-cysteine + Acetate (R03132, EC 2.5.1.144). Catalysed by S-sulfo-L-cysteine synthase (O-acetyl-L-serine-dependent): cysM (MKQ68_14720).
- L-Methionine S-oxide => L-Methionine. L-Methionine + Thioredoxin disulfide + H2O <=> L-Methionine S-oxide + Thioredoxin (R02025, EC 1.8.4.14). Catalysed by L-methionine (R)-S-oxide reductase: MKQ68_14000.
- (2R)-3-Sulfolactate <=> 3-Sulfopyruvate. (2R)-3-Sulfolactate + NAD+ <=> 3-Sulfopyruvate + NADH + H+ (R07136, EC 1.1.1.37). Catalysed by malate dehydrogenase: mdh (MKQ68_01230).

## Compounds on the reference map, across all species
S-Adenosyl-L-methionine; S-Adenosyl-L-homocysteine; Pyruvate; L-Alanine; L-Aspartate; Glutathione; Sulfate; L-Serine; L-Methionine; Sulfite; L-Cysteine; 2-Oxobutanoate; L-Homocysteine; 5'-Methylthioadenosine; 3-Phospho-D-glycerate; L-Homoserine; Hydrogen sulfide; Methanethiol; L-Aspartate 4-semialdehyde; L-Cystine; L-Cysteate; 3-Sulfino-L-alanine; D-Cysteine; Mercaptopyruvate; O-Acetyl-L-serine; O-Phospho-L-serine; O-Acetyl-L-homoserine; O-Succinyl-L-homoserine; S-Adenosylmethioninamine; 4-Methylthio-2-oxobutanoic acid; 1-Aminocyclopropane-1-carboxylate; L-Homocystine; Thiocysteine; Dehydroalanine; L-Cystathionine; (S)-2-Aminobutanoate; L-Methionine S-oxide; 4-Phospho-L-aspartate; 5-Methylthio-D-ribose; N-Formylmethionine; 3-Phosphonooxypyruvate; S-Inosyl-L-homocysteine; S-Ribosyl-L-homocysteine; S-Methyl-5-thio-D-ribose 1-phosphate; S-Methyl-5-thio-D-ribulose 1-phosphate; Nicotianamine; Aminoacyl-L-methionine; S-Glutathionyl-L-cysteine; 3-Sulfinylpyruvate; 3-Sulfopyruvate; 3-Mercaptolactate; S-Sulfo-L-cysteine; Ethylene; 3-(Methylthio)propanoate; Sulfur dioxide; 1-Deoxy-D-xylulose 5-phosphate; HSO3-; (S)-3-Sulfolactate; (2R)-3-Sulfolactate; 1,2-Dihydroxy-5-(methylthio)pent-1-en-3-one; 2,3-Diketo-5-methylthiopentyl-1-phosphate; 2-Hydroxy-3-keto-5-methylthiopentenyl-1-phosphate; N-Acyl-L-homoserine lactone; 5'-S-Methyl-5'-thioinosine; gamma-L-Glutamyl-L-2-aminobutyrate; Ophthalmate; S-Methyl-1-thio-D-xylulose 5-phosphate

## Modules complete in this genome
- Methionine degradation (M00035)

## Related pathways
- Glycolysis / Gluconeogenesis; Alanine, aspartate and glutamate metabolism; Glycine, serine and threonine metabolism; Valine, leucine and isoleucine biosynthesis; Taurine and hypotaurine metabolism; Glutathione metabolism; Pyruvate metabolism; Propanoate metabolism; Pantothenate and CoA biosynthesis; Terpenoid backbone biosynthesis; Sulfur metabolism
